Taurine and hypotaurine metabolism - Pseudolactococcus paracarnosus
KEGG pathway lpaa00430
Organism: Pseudolactococcus paracarnosus (Prokaryotes > Bacteria > Bacilli > Pseudolactococcus)
The steps and any description are KEGG's general ones. This genome's genes are matched to them by orthology.
Class: Metabolism > Metabolism of other amino acids

Phosphate acetyltransferase-acetate kinase pathway, acetyl-CoA => acetate (module M00579, complete in this genome)
(1) Acetyl-CoA <=> Acetyl phosphate. Acetyl-CoA + Orthophosphate <=> CoA + Acetyl phosphate (R00230, EC 2.3.1.8). Catalysed by phosphate acetyltransferase: BHS01_06490.
(2) Acetyl phosphate <=> Acetate. ATP + Acetate <=> ADP + Acetyl phosphate (R00315, EC 2.7.2.1). Catalysed by acetate kinase: BHS01_02245.

Modules complete in this genome
  Phosphate acetyltransferase-acetate kinase pathway, acetyl-CoA => acetate (M00579)
